L-alanine degradation via dehydrogenase pathway in Streptomyces viridochromogenes DSM 40736

Class: Amino-acid degradation. Proteins placed by automatic annotation (unreviewed entries).

Sub-pathway: NH(3) and pyruvate from L-alanine
Step 1 of 1: alanine dehydrogenase (EC 1.4.1.1). Genes: SSQG_01665 (D9WZG5)
  L-alanine + NAD(+) + H2O = pyruvate + NH4(+) + NADH + H(+) [RHEA:18405]
